# Sulfur relay system - Caproicibacterium argilliputei
KEGG pathway carl04122
Organism: Caproicibacterium argilliputei (Prokaryotes > Bacteria > Clostridia > Caproicibacterium)
The steps and any description are KEGG's general ones. This genome's genes are matched to them by orthology.
Only part of this genome's gene assignments is listed here.
Class: Genetic Information Processing > Folding, sorting and degradation

## Interactions and regulation (reference wiring, genes placed by orthology)
PXC00_04935 [iscS]/PXC00_12715 [iscS] activates thiI.
thiI binds thiF.
thiS activates thiF.

## Genes
mnmA (PXC00_13640): tRNA 2-thiouridine(34) synthase MnmA [K00566; EC 2.8.1.13]
thiF (PXC00_04900): sulfur carrier protein ThiS adenylyltransferase ThiF [K03148; EC 2.7.7.73]
thiI (PXC00_12710): tRNA uracil 4-sulfurtransferase ThiI [K03151; EC 2.8.1.4]
thiS (PXC00_04885): sulfur carrier protein [K03154]
PXC00_04935: cysteine desulfurase family protein [K04487; EC 2.8.1.7]
PXC00_12715: cysteine desulfurase family protein [K04487; EC 2.8.1.7]
